Organism: Aquicella lusitana. Proteins placed by automatic annotation (unreviewed entries).

Sub-pathway: L-proline from L-glutamate 5-semialdehyde
Step 1 of 1: pyrroline-5-carboxylate reductase (EC 1.5.1.2). Genes: proC (C8D86_12018, A0A370GC11)
  L-proline + NADP(+) = (S)-1-pyrroline-5-carboxylate + NADPH + 2 H(+) [RHEA:14109]
  L-proline + NAD(+) = (S)-1-pyrroline-5-carboxylate + NADH + 2 H(+) [RHEA:14105]

Not placed at a step:
Other members. Genes: C8D86_12239 (A0A370GB24)

Pathway: L-proline biosynthesis (amino-acid biosynthesis) in Aquicella lusitana.
